# Cytoskeleton organisation > actin and tubulin folding > CCT chaperonin folding complex > subunit alpha (CCT1)

Organism: Setaria italica
Source: MapMan bin assignment (PLAZA 5.0)

Genes assigned to this bin (2):
- Seita.4G052500
- Seita.7G190300

Identifier: 20.3.1.1
Parent bin: Cytoskeleton organisation > actin and tubulin folding > CCT chaperonin folding complex
